Pathway: Virion - Human immunodeficiency virus - Carassius gibelio (silver crucian carp)
KEGG pathway cgib03260
Organism: Carassius gibelio (silver crucian carp) (Eukaryotes > Animals > Fishes > Cypriniformes)
Projected from a reference pathway through KEGG orthologs, so not all of it need apply to this organism.
Class: Genetic Information Processing > Information processing in viruses

## Genes
127950459: C-C chemokine receptor type 2-like [K04180]
127951392: C-C chemokine receptor type 2-like [K04180]
127974544: C-C chemokine receptor type 2-like [K04180]
128022214: C-C chemokine receptor type 2-like [K04180]
128030950: C-C chemokine receptor type 5-like isoform X1 [K04180]
cxcr4a (127958994): C-X-C chemokine receptor type 4a [K04189]
cxcr4b (127965452): C-X-C chemokine receptor type 4b [K04189]
128015381: C-X-C chemokine receptor type 4-like [K04189]
128019672: C-X-C chemokine receptor type 4-like [K04189]
cd4-1 (128031132): CD4-1 molecule isoform X1 [K06454]
